A KEGG organism pathway
Organism: Macrococcus psychrotolerans (Prokaryotes > Bacteria > Bacilli > Macrococcus)
Derived from the reference map by orthology, which does not show that the pathway is active here.
Only part of this genome's gene assignments is listed here.

## Reactions
- L-Methionine => S-Adenosyl-L-methionine. Orthophosphate + Diphosphate + S-Adenosyl-L-methionine <=> ATP + L-Methionine + H2O (R00177, EC 2.5.1.6). Catalysed by S-adenosylmethionine synthetase: metK (QA539_07960).
- 3-Dehydroshikimate => 3,5-Dehydroshikimate. 3-Dehydroshikimate + NADP+ <=> 3,5-Dehydroshikimate + NADPH + H+ (R12885, EC 1.1.1.25). Catalysed by shikimate dehydrogenase: aroE (QA539_06500).

The pathway described above: Biosynthesis of various plant secondary metabolites - Macrococcus psychrotolerans
KEGG pathway mpsh00999
Class: Metabolism > Biosynthesis of other secondary metabolites
